Pathway: Glycolysis / Gluconeogenesis - Corynebacterium belfantii
KEGG pathway cbel00010
Organism: Corynebacterium belfantii (Prokaryotes > Bacteria > Actinomycetota > Corynebacterium)
The steps and any description are KEGG's general ones. This genome's genes are matched to them by orthology.
Class: Metabolism > Carbohydrate metabolism

Glycolysis is the process of converting glucose into pyruvate and generating small amounts of ATP (energy) and NADH (reducing power). It is a central pathway that produces important precursor metabolites: six-carbon compounds of glucose-6P and fructose-6P and three-carbon compounds of glycerone-P, glyceraldehyde-3P, glycerate-3P, phosphoenolpyruvate, and pyruvate. Acetyl-CoA, another important precursor metabolite, is produced by oxidative decarboxylation of pyruvate. When the enzyme genes of this pathway are examined in completely sequenced genomes, the reaction steps of three-carbon compounds from glycerone-P to pyruvate form a conserved core module, which is found in almost all organisms and which sometimes contains operon structures in bacterial genomes. Gluconeogenesis is a synthesis pathway of glucose from noncarbohydrate precursors. It is essentially a reversal of glycolysis with minor variations of alternative paths.

## Glycolysis (Embden-Meyerhof pathway), glucose => pyruvate (module M00001, complete in this genome)
1) alpha-D-Glucose => alpha-D-Glucose 6-phosphate. ATP + alpha-D-Glucose <=> ADP + alpha-D-Glucose 6-phosphate (R01786, EC 2.7.1.2). Catalysed by glucokinase: ABMV07_02600, ABMV07_09060. Alternatively: Polyphosphate + alpha-D-Glucose <=> Polyphosphate + alpha-D-Glucose 6-phosphate (R02189, EC 2.7.1.63). Catalysed by polyphosphate glucokinase: ppgK (ABMV07_07955).
2) alpha-D-Glucose 6-phosphate <=> D-Fructose 6-phosphate (R13199, EC 5.3.1.9). Catalysed by glucose-6-phosphate isomerase: pgi (ABMV07_04650).
3) D-Fructose 6-phosphate => D-Fructose 1,6-bisphosphate. ATP + D-Fructose 6-phosphate <=> ADP + D-Fructose 1,6-bisphosphate (R00756, EC 2.7.1.11). Catalysed by ATP-dependent phosphofructokinase / diphosphate-dependent phosphofructokinase: ABMV07_06040.
4) D-Fructose 1,6-bisphosphate <=> Glycerone phosphate + D-Glyceraldehyde 3-phosphate (R01068, EC 4.1.2.13). Catalysed by fructose-bisphosphate aldolase, class II: fbaA (ABMV07_11895).
5) Glycerone phosphate <=> D-Glyceraldehyde 3-phosphate. D-Glyceraldehyde 3-phosphate <=> Glycerone phosphate (R01015, EC 5.3.1.1). Catalysed by triosephosphate isomerase (TIM): tpiA (ABMV07_07315).
6) D-Glyceraldehyde 3-phosphate <=> 3-Phospho-D-glyceroyl phosphate. D-Glyceraldehyde 3-phosphate + Orthophosphate + NAD+ <=> 3-Phospho-D-glyceroyl phosphate + NADH + H+ (R01061, EC 1.2.1.12). Catalysed by glyceraldehyde 3-phosphate dehydrogenase (phosphorylating): ABMV07_04920, gap (ABMV07_07325).
7) 3-Phospho-D-glyceroyl phosphate <=> 3-Phospho-D-glycerate. ATP + 3-Phospho-D-glycerate <=> ADP + 3-Phospho-D-glyceroyl phosphate (R01512, EC 2.7.2.3). Catalysed by phosphoglycerate kinase: ABMV07_07320.
8) 3-Phospho-D-glycerate <=> 2-Phospho-D-glycerate. 2-Phospho-D-glycerate <=> 3-Phospho-D-glycerate (R01518, EC 5.4.2.11). Catalysed by 2,3-bisphosphoglycerate-dependent phosphoglycerate mutase: ABMV07_01885.
9) 2-Phospho-D-glycerate <=> Phosphoenolpyruvate. 2-Phospho-D-glycerate <=> Phosphoenolpyruvate + H2O (R00658, EC 4.2.1.11). Catalysed by enolase 1/2/3: eno (ABMV07_05055).
10) Phosphoenolpyruvate => Pyruvate. ATP + Pyruvate <=> ADP + Phosphoenolpyruvate (R00200, EC 2.7.1.40). Catalysed by pyruvate kinase: pyk (ABMV07_08730).

## Gluconeogenesis, oxaloacetate => fructose-6P (module M00003, complete in this genome)
1) Oxaloacetate => Phosphoenolpyruvate. GTP + Oxaloacetate <=> GDP + Phosphoenolpyruvate + CO2 (R00431, EC 4.1.1.32). Catalysed by phosphoenolpyruvate carboxykinase (GTP): ABMV07_12635. Alternatively: ITP + Oxaloacetate <=> IDP + Phosphoenolpyruvate + CO2 (R00726, EC 4.1.1.32). Catalysed by phosphoenolpyruvate carboxykinase (GTP): ABMV07_12635.
2) Phosphoenolpyruvate <=> 2-Phospho-D-glycerate. Reaction R00658 (eno), as in step 9 of module M00001.
3) 2-Phospho-D-glycerate <=> 3-Phospho-D-glycerate. Reaction R01518 (ABMV07_01885), as in step 8 of module M00001.
4) 3-Phospho-D-glycerate <=> 3-Phospho-D-glyceroyl phosphate. Reaction R01512 (ABMV07_07320), as in step 7 of module M00001.
5) 3-Phospho-D-glyceroyl phosphate <=> D-Glyceraldehyde 3-phosphate. Reaction R01061 (ABMV07_04920, gap), as in step 6 of module M00001.
6) D-Glyceraldehyde 3-phosphate <=> Glycerone phosphate. Reaction R01015 (tpiA), as in step 5 of module M00001.
7) Glycerone phosphate + D-Glyceraldehyde 3-phosphate <=> D-Fructose 1,6-bisphosphate. Reaction R01068 (fbaA), as in step 4 of module M00001.
8) D-Fructose 1,6-bisphosphate => D-Fructose 6-phosphate. D-Fructose 1,6-bisphosphate + H2O <=> D-Fructose 6-phosphate + Orthophosphate (R00762, EC 3.1.3.11). Catalysed by fructose-1,6-bisphosphatase II: glpX (ABMV07_05165).

## Pyruvate oxidation, pyruvate => acetyl-CoA (module M00307, complete in this genome)
1) Pyruvate + Thiamin diphosphate => 2-(alpha-Hydroxyethyl)thiamine diphosphate. Pyruvate + Thiamin diphosphate <=> 2-(alpha-Hydroxyethyl)thiamine diphosphate + CO2 (R00014, EC 1.2.4.1). Catalysed by pyruvate dehydrogenase E1 component: aceE (ABMV07_09375).
2) 2-(alpha-Hydroxyethyl)thiamine diphosphate + Enzyme N6-(lipoyl)lysine <=> [Dihydrolipoyllysine-residue acetyltransferase] S-acetyldihydrolipoyllysine + Thiamin diphosphate (R03270, EC 1.2.4.1). Catalysed by pyruvate dehydrogenase E1 component: aceE.
3) [Dihydrolipoyllysine-residue acetyltransferase] S-acetyldihydrolipoyllysine <=> Acetyl-CoA + Enzyme N6-(dihydrolipoyl)lysine. Acetyl-CoA + Enzyme N6-(dihydrolipoyl)lysine <=> CoA + [Dihydrolipoyllysine-residue acetyltransferase] S-acetyldihydrolipoyllysine (R02569, EC 2.3.1.12). Catalysed by pyruvate dehydrogenase E2 component (dihydrolipoyllysine-residue acetyltransferase): sucB (ABMV07_09155).
* Alternative to steps 1-3: Pyruvate => Acetyl-CoA. Pyruvate + CoA + NAD+ <=> Acetyl-CoA + CO2 + NADH + H+ (R00209, EC 1.2.1.104). Catalysed by pyruvate dehydrogenase E1 component: aceE; dihydrolipoyl dehydrogenase: lpdA (ABMV07_01785); pyruvate dehydrogenase E2 component (dihydrolipoyllysine-residue acetyltransferase): sucB.
4) Enzyme N6-(dihydrolipoyl)lysine <=> Enzyme N6-(lipoyl)lysine. Enzyme N6-(dihydrolipoyl)lysine + NAD+ <=> Enzyme N6-(lipoyl)lysine + NADH + H+ (R07618, EC 1.8.1.4). Catalysed by dihydrolipoyl dehydrogenase: lpdA.

## Further reactions
* alpha-D-Glucose <=> beta-D-Glucose (R01602, EC 5.1.3.3). Catalysed by aldose 1-epimerase: ABMV07_05525.
* beta-D-Glucose => beta-D-Glucose 6-phosphate. ATP + beta-D-Glucose <=> ADP + beta-D-Glucose 6-phosphate (R01600, EC 2.7.1.2). Catalysed by glucokinase: ABMV07_02600, ABMV07_09060.
* beta-D-Glucose => beta-D-Glucose 6-phosphate. Polyphosphate + beta-D-Glucose <=> Polyphosphate + beta-D-Glucose 6-phosphate (R02187, EC 2.7.1.63). Catalysed by polyphosphate glucokinase: ppgK.
* alpha-D-Glucose 6-phosphate <=> beta-D-Glucose 6-phosphate (R02739, EC 5.1.3.15, 5.3.1.9). Catalysed by glucose-6-phosphate 1-epimerase: ABMV07_13715; glucose-6-phosphate isomerase: pgi.
* alpha-D-Glucose 6-phosphate <=> beta-D-Fructose 6-phosphate (R02740, EC 5.3.1.9). Catalysed by glucose-6-phosphate isomerase: pgi.
* D-Fructose 6-phosphate <=> D-Fructose 1,6-bisphosphate. Diphosphate + D-Fructose 6-phosphate <=> Orthophosphate + D-Fructose 1,6-bisphosphate (R00764, EC 2.7.1.90). Catalysed by ATP-dependent phosphofructokinase / diphosphate-dependent phosphofructokinase: ABMV07_06040.
* Acetaldehyde <=> Acetate. Acetaldehyde + NADP+ + H2O <=> Acetate + NADPH + H+ (R00711, EC 1.2.1.-). Catalysed by aldehyde dehydrogenase: ABMV07_12030.
* (S)-Lactate <=> Pyruvate. (S)-Lactate + NAD+ <=> Pyruvate + NADH + H+ (R00703, EC 1.1.1.27). Catalysed by L-lactate dehydrogenase: ABMV07_02090, ABMV07_12915.
* Ethanol <=> Acetaldehyde. Ethanol + NAD+ <=> Acetaldehyde + NADH + H+ (R00754, EC 1.1.1.1). Catalysed by alcohol dehydrogenase, propanol-preferring: adhP (ABMV07_12025).
* D-Glucose 1-phosphate <=> alpha-D-Glucose 6-phosphate (R00959, EC 5.4.2.2). Catalysed by phosphoglucomutase: pgm (ABMV07_10790).

## Modules complete in this genome
* Glycolysis, core module involving three-carbon compounds (M00002)
* Gluconeogenesis, oxaloacetate => fructose-6P (M00003)
* Glycolysis (Embden-Meyerhof pathway), glucose => pyruvate (M00001)
* Pyruvate oxidation, pyruvate => acetyl-CoA (M00307)
